One subsystem of EMBL GEMs Sulfurimonas denitrificans DSM 1251, a genome-scale metabolic model of Sulfurimonas denitrificans DSM 1251: 19 reactions and 21 genes.
The model file names no subsystems; reactions are grouped by the subsystem or pathway that their identifiers have in BiGG, VMH, KEGG or MetaCyc, so a group may be only a fragment of its pathway.

1. 3-deoxy-D-arabino-heptulosonate 7-phosphate synthetase, EC 2.5.1.54
   D-Erythrose 4-phosphate + H2O + Phosphoenolpyruvate → 2-Dehydro-3-deoxy-D-arabino-heptonate 7-phosphate + Phosphate  (cytosol)
   Genes: WP_011372899.1

2. 3-dehydroquinate synthase, EC 4.2.3.4
   2-Dehydro-3-deoxy-D-arabino-heptonate 7-phosphate → 3-Dehydroquinate + Phosphate  (cytosol)
   Genes: WP_011372650.1

3. 3-dehydroquinate dehydratase, irreversible, EC 4.2.1.10
   3-Dehydroquinate → 3-Dehydroshikimate + H2O  (cytosol)
   Genes: WP_011372320.1

4. Shikimate dehydrogenase, EC 1.1.1.282
   3-Dehydroshikimate + H+ + NADPH ⇌ NADP+ + Shikimate  (cytosol)
   Genes: WP_011372908.1

5. Shikimate kinase, EC 2.7.1.71
   ATP + Shikimate → ADP + H+ + Shikimate 5-phosphate  (cytosol)
   Genes: WP_011372129.1

6. 3-phosphoshikimate 1-carboxyvinyltransferase, EC 2.5.1.19
   Phosphoenolpyruvate + Shikimate 5-phosphate ⇌ 5-O-(1-Carboxyvinyl)-3-phosphoshikimate + Phosphate  (cytosol)
   Genes: WP_011372501.1

7. Chorismate synthase, EC 4.2.3.5
   5-O-(1-Carboxyvinyl)-3-phosphoshikimate → Chorismate + Phosphate  (cytosol)
   Genes: WP_011373637.1

8. Anthranilate synthase, EC 4.1.3.27
   Chorismate + L-Glutamine → Anthranilate + L-Glutamate + H+ + Pyruvate  (cytosol)
   Genes: WP_011372907.1 or (WP_011372201.1 and WP_011372907.1)

9. Anthranilate phosphoribosyltransferase, EC 2.4.2.18
   Anthranilate + 5-Phospho-alpha-D-ribose 1-diphosphate → Diphosphate + N-(5-Phospho-D-ribosyl)anthranilate  (cytosol)
   Genes: WP_011372781.1 or WP_011372907.1

10. Phosphoribosylanthranilate isomerase (irreversible), EC 5.3.1.24
   N-(5-Phospho-D-ribosyl)anthranilate → 1-(2-Carboxyphenylamino)-1-deoxy-D-ribulose 5-phosphate  (cytosol)
   Genes: WP_011373224.1

11. Indole-3-glycerol-phosphate synthase, EC 4.1.1.48
   1-(2-Carboxyphenylamino)-1-deoxy-D-ribulose 5-phosphate + H+ → C'-(3-Indolyl)-glycerol 3-phosphate + CO2 + H2O  (cytosol)
   Genes: WP_011372364.1

12. Tryptophan synthase (indoleglycerol phosphate), EC 4.2.1.20
   C'-(3-Indolyl)-glycerol 3-phosphate + L-Serine → Glyceraldehyde 3-phosphate + H2O + L-Tryptophan  (cytosol)
   Genes: WP_011373299.1 or (WP_011372375.1 and WP_011373299.1) or (WP_011372749.1 and WP_011373299.1)

13. Tryptophan synthase (indoleglycerol phosphate), EC 4.2.1.20
   C'-(3-Indolyl)-glycerol 3-phosphate → Glyceraldehyde 3-phosphate + Indole  (cytosol)
   Genes: WP_011373299.1

14. Tryptophan synthase (indole), EC 4.2.1.20
   Indole + L-Serine → H2O + L-Tryptophan  (cytosol)
   Genes: WP_011372375.1 or WP_011372749.1

15. Phenylalanine transaminase, EC 2.6.1.9
   2-Oxoglutarate + L-Phenylalanine ⇌ L-Glutamate + Phenylpyruvate  (cytosol)
   Genes: WP_011372106.1 or WP_011372764.1 or WP_011373292.1 or WP_011373491.1

16. Tyrosine transaminase, EC 2.6.1.1, 2.6.1.5, 2.6.1.57
   2-Oxoglutarate + L-Tyrosine ⇌ 3-(4-Hydroxyphenyl)pyruvate + L-Glutamate  (cytosol)
   Genes: WP_011372106.1 or WP_011372764.1 or WP_011373292.1

17. Chorismate mutase, EC 5.4.99.5
   Chorismate → Prephenate  (cytosol)
   Genes: WP_011372105.1

18. Prephenate dehydrogenase, EC 1.3.1.12
   NAD+ + Prephenate → 3-(4-Hydroxyphenyl)pyruvate + CO2 + NADH  (cytosol)
   Genes: WP_011372292.1

19. Prephenate dehydratase, EC 4.2.1.91
   H+ + Prephenate → CO2 + H2O + Phenylpyruvate  (cytosol)
   Genes: WP_011372105.1

Subsystem: Tyrosine, Tryptophan, and Phenylalanine Metabolism